FMN biosynthesis in Methylosinus trichosporium OB3b

Class: Cofactor biosynthesis. Proteins placed by automatic annotation (unreviewed entries).

Sub-pathway: FMN from riboflavin (ATP route)
Step 1 of 1: riboflavin kinase (EC 2.7.1.26); FAD synthase (EC 2.7.7.2). Genes: CQW49_12610 (A0A2D2D184)
  riboflavin + ATP = FMN + ADP + H(+) [RHEA:14357]
  FMN + ATP + H(+) = FAD + diphosphate [RHEA:17237]
